Organism: Jannaschia rubra. Proteins placed by automatic annotation (unreviewed entries).

Member: aminopyrimidine aminohydrolase (EC 3.5.99.2). Genes: JAN5088_03464 (A0A0M6XV66)
  4-amino-5-aminomethyl-2-methylpyrimidine + H2O = 4-amino-5-hydroxymethyl-2-methylpyrimidine + NH4(+) [RHEA:31799]
  thiamine + H2O = 5-(2-hydroxyethyl)-4-methylthiazole + 4-amino-5-hydroxymethyl-2-methylpyrimidine + H(+) [RHEA:17509]

Pathway: thiamine diphosphate biosynthesis (cofactor biosynthesis) in Jannaschia rubra.
